Tricarboxylic acid cycle in Apiotrichum porosum

Class: Carbohydrate metabolism. Proteins placed by automatic annotation (unreviewed entries).

Sub-pathway: succinate from succinyl-CoA (ligase route)
Step 1 of 1: succinate--CoA ligase (ADP-forming) (EC 6.2.1.5). Genes: EHS24_005232 (A0A427XD40), EHS24_007859 (A0A427XS51)
  succinate + ATP + CoA = succinyl-CoA + ADP + phosphate [RHEA:17661]

Sub-pathway: fumarate from succinate (eukaryal route)
Step 1 of 1: succinate dehydrogenase (EC 1.3.5.1). Genes: SDH2 (EHS24_009332, A0A427XLE3), SDH1 (EHS24_000213, A0A427Y9S6)
  a quinone + succinate = fumarate + a quinol [RHEA:40523]
